Organism: Secale cereale
Source: MapMan bin assignment (PLAZA 5.0)

Genes assigned to this bin (13):
GWHGASIY001517, GWHGASIY002067, GWHGASIY006446, GWHGASIY015944, GWHGASIY016494, GWHGASIY026296, GWHGASIY029294, GWHGASIY029302, GWHGASIY032344, GWHGASIY037213, GWHGASIY038326, GWHGASIY039927, GWHGASIY043389

MapMan bin: Cell wall organisation > cellulose > cellulose synthase complex (CSC) > CSC components > cellulose synthase (CesA)
Identifier: 21.1.1.1.1
Parent bin: Cell wall organisation > cellulose > cellulose synthase complex (CSC) > CSC components
